Protein lipoylation via endogenous pathway in Plesiomonas shigelloides 302-73

Class: Protein modification. Proteins placed by automatic annotation (unreviewed entries).

Sub-pathway: protein N(6)-(lipoyl)lysine from octanoyl-[acyl-carrier-protein]
Step 1 of 2: lipoyl(octanoyl) transferase (EC 2.3.1.181). Genes: lipB (PLESHI_13358, R8ANI7)
  octanoyl-[ACP] + L-lysyl-[protein] = N(6)-octanoyl-L-lysyl-[protein] + holo-[ACP] + H(+) [RHEA:17665]
Step 2 of 2: lipoyl synthase (EC 2.8.1.8). Genes: lipA (PLESHI_13363, R8ANM8)
  [[Fe-S] cluster scaffold protein carrying a second [4Fe-4S](2+) cluster] + N(6)-octanoyl-L-lysyl-[protein] + 2 oxidized [2Fe-2S]-[ferredoxin] + 2 S-adenosyl-L-methionine + 4 H(+) = [[Fe-S] cluster scaffold protein] + N(6)-[(R)-dihydrolipoyl]-L-lysyl-[protein] + 4 Fe(3+) + 2 hydrogen sulfide + 2 5'-deoxyadenosine + 2 L-methionine + 2 reduced [2Fe-2S]-[ferredoxin] [RHEA:16585]
